Two-component system - Ahniella affigens
KEGG pathway xba02020
Organism: Ahniella affigens (Prokaryotes > Bacteria > other Gammaproteobacteria > Ahniella)
Genes are placed on KEGG's reference pathway by orthology. The organism may not use every step.
Class: Environmental Information Processing > Signal transduction

Two-component signal transduction systems enable bacteria to sense, respond, and adapt to changes in their environment or in their intracellular state. Each two-component system consists of a sensor protein-histidine kinase (HK) and a response regulator (RR). In the prototypical two-component pathway, the sensor HK phosphorylates its own conserved His residue in response to a signal(s) in the environment. Subsequently, the phosphoryl group of HK is transferred onto a specific Asp residue on the RR. The activated RR can then effect changes in cellular physiology, often by regulating gene expression. Two-component pathways thus often enable cells to sense and respond to stimuli by inducing changes in transcription.

Interactions and regulation (reference wiring, genes placed by orthology)
  Key: -> activation, -| inhibition, => induced expression, =| repressed expression, --- binding, -+- dissociation, ..> indirect effect, -/- lost interaction, ... state change.
  Orthophosphate is linked to phoR (relation type not given)
  phoR -> phoB (phosphorylation)
  phoB => C7S18_13565 [ALP]
  Magnesium cation is linked to C7S18_01550 [phoQ] (relation type not given)
  C7S18_01550 [phoQ] -> C7S18_01545 [phoP] (phosphorylation)
  Polymyxin B is linked to C7S18_01550 [phoQ] (relation type not given)
  Potassium cation is linked to C7S18_12520 [envZ]/C7S18_19440 [envZ] (relation type not given)
  C7S18_12520 [envZ]/C7S18_19440 [envZ] -> ompR (phosphorylation)
  csrA/C7S18_24070 [csrA] => C7S18_21040 [barA]
  Copper is linked to C7S18_08370 [cusS] (relation type not given)
  C7S18_08370 [cusS] -> C7S18_08365 [cusR] (phosphorylation)
  C7S18_08365 [cusR] => C7S18_08520 [cusB]; C7S18_08515 [cusA]
  C7S18_08865 [baeS]/C7S18_18420 [baeS] -> C7S18_08860 [baeR]/C7S18_18425 [baeR] (phosphorylation)
  Potassium cation -> C7S18_11950 [kdpD]
  C7S18_11950 [kdpD] -> C7S18_11945 [kdpE] (phosphorylation)
  C7S18_11945 [kdpE] => C7S18_11965 [kdpA]; kdpB; C7S18_11955 [kdpC]
  C7S18_09315 [desK] -> C7S18_09310 [desR] (phosphorylation)
  C7S18_11260 [liaR] => C7S18_11260 [liaR]
  glnD -> C7S18_08545 [glnB]
  C7S18_08545 [glnB] -> C7S18_04825 [glnL]
  C7S18_04825 [glnL] -> ntrC (phosphorylation)
  ntrC => glnA group (glnA, C7S18_04295 [glnA], C7S18_04305 [glnA], C7S18_09995 [glnA])
  Nitrogen is linked to C7S18_04825 [glnL] (relation type not given)
  C7S18_18975 [pilS] -> the complex of C7S18_18970 [pilR] + C7S18_03215 [rpoN] (phosphorylation)
  the complex of C7S18_18970 [pilR] + C7S18_03215 [rpoN] => C7S18_10535 [pilA]/C7S18_18955 [pilA]/C7S18_18960 [pilA]
  the complex of C7S18_13885 [pilJ] + C7S18_13875 [chpA] + C7S18_13890 [pilI] -> C7S18_13895 [pilG]; C7S18_16490 [pilH]/C7S18_01615 [pilH] (phosphorylation)
  C7S18_13875 [chpA] -> C7S18_13870 [chpB] (phosphorylation)
  C7S18_13870 [chpB] -| C7S18_13885 [pilJ] (demethylation)
  C7S18_13880 [pilK] -> C7S18_13885 [pilJ] (methylation)
  C7S18_16575 [algZ]/C7S18_08250 [algZ] -> C7S18_02640 [algR] (phosphorylation)
  C7S18_08795 [regB] -> C7S18_08800 [regA] (phosphorylation)
  C7S18_08800 [regA] => petA; C7S18_13790 [CYTB]; C7S18_13785 [CYC1]; ccoN; ccoO; C7S18_15135 [ccoQ]; ccoP; C7S18_06720 [cydA]; C7S18_06715 [cydB]

Genes
  phoR (C7S18_11525): phosphate regulon sensor histidine kinase PhoR [K07636; EC 2.7.13.3]
  phoB (C7S18_11520): phosphate regulon transcriptional regulatory protein PhoB [K07657]
  C7S18_13565: alkaline phosphatase [K01077; EC 3.1.3.1]
  C7S18_12925: alkaline phosphatase [K01113; EC 3.1.3.1]
  C7S18_14265: phosphodiesterase [K01113; EC 3.1.3.1]
  C7S18_10295: hypothetical protein [K01113; EC 3.1.3.1]
  C7S18_14600: phosphodiesterase [K01113; EC 3.1.3.1]
  pstS (C7S18_12710): phosphate ABC transporter substrate-binding protein PstS [K02040]
  C7S18_01665: hypothetical protein [K02040]
  C7S18_22935: hypothetical protein [K02040]
  C7S18_01550: two-component sensor histidine kinase [K07637; EC 2.7.13.3]
  C7S18_01545: DNA-binding response regulator [K07660]
  C7S18_12520: hypothetical protein [K07638; EC 2.7.13.3]
  C7S18_19440: hypothetical protein [K07638; EC 2.7.13.3]
  ompR (C7S18_12525): two-component system response regulator OmpR [K07659]
  ompR (C7S18_19445): two-component system response regulator OmpR [K07659]
  C7S18_11625: protease Do [K04771; EC 3.4.21.107]
  C7S18_14500: hypothetical protein [K04771; EC 3.4.21.107]
  C7S18_11090: hypothetical protein [K04771; EC 3.4.21.107]
  C7S18_08865: hypothetical protein [K07642; EC 2.7.13.3]
  C7S18_18420: hypothetical protein [K07642; EC 2.7.13.3]
  C7S18_08860: two-component system response regulator BaeR [K07664]
  C7S18_18425: two-component system response regulator BaeR [K07664]
  C7S18_08370: two-component sensor histidine kinase [K07644; EC 2.7.13.3]
  C7S18_08365: DNA-binding response regulator [K07665]
  C7S18_08520: HlyD family secretion protein [K07798]
  C7S18_08515: CusA/CzcA family heavy metal efflux RND transporter [K07787]
  C7S18_11950: histidine kinase [K07646; EC 2.7.13.3]
  C7S18_11945: DNA-binding response regulator [K07667]
  C7S18_11965: potassium-transporting ATPase subunit KdpA [K01546]
  kdpB (C7S18_11960): K(+)-transporting ATPase subunit B [K01547; EC 7.2.2.6]
  C7S18_11955: potassium-transporting ATPase subunit C [K01548]
  C7S18_15150: heme A synthase [K02259; EC 1.17.99.9]
  C7S18_01845: chromosomal replication initiator protein DnaA [K02313]
  C7S18_10985: histidine kinase [K14980; EC 2.7.13.3]
  C7S18_11530: hypothetical protein [K08641; EC 3.4.13.22]
  C7S18_14960: hypothetical protein [K07260; EC 3.4.17.14]
  C7S18_16575: sensor histidine kinase [K08082; EC 2.7.13.3]
  C7S18_08250: hypothetical protein [K08082; EC 2.7.13.3]
  C7S18_02640: DNA-binding response regulator [K08083]
  C7S18_22190: ABC transporter [K09697; EC 7.2.2.4]
  C7S18_22195: ABC transporter permease [K09696]
  C7S18_21040: hypothetical protein [K07678; EC 2.7.13.3]
  C7S18_24070: hypothetical protein [K03563]
  csrA (C7S18_11700): carbon storage regulator [K03563]
  C7S18_18340: serine hydrolase [K01467; EC 3.5.2.6]
  C7S18_09315: sensor histidine kinase [K07778; EC 2.7.13.3]
  C7S18_09310: DNA-binding response regulator [K07693]
  C7S18_11260: DNA-binding response regulator [K11618]
  glnD (C7S18_11110): [protein-PII] uridylyltransferase [K00990; EC 2.7.7.59]
  C7S18_08545: transcriptional regulator [K04751]
  C7S18_04825: PAS domain-containing sensor histidine kinase [K07708; EC 2.7.13.3]
  ntrC (C7S18_04830): nitrogen regulation protein NR(I) [K07712]
  glnA (C7S18_17040): type I glutamate--ammonia ligase [K01915; EC 6.3.1.2]
  C7S18_04295: glutamine synthetase [K01915; EC 6.3.1.2]
  C7S18_04305: glutamine synthetase [K01915; EC 6.3.1.2]
  C7S18_09995: glutamine synthetase [K01915; EC 6.3.1.2]
  C7S18_22615: transcriptional regulator [K13599]
  C7S18_11770: acetyl-CoA C-acyltransferase [K00626; EC 2.3.1.9]
  C7S18_20140: acetyl-CoA C-acyltransferase [K00626; EC 2.3.1.9]
  C7S18_18975: two-component sensor histidine kinase [K02668; EC 2.7.13.3]
  C7S18_18970: sigma-54-dependent Fis family transcriptional regulator [K02667]
  C7S18_03215: RNA polymerase sigma-54 factor [K03092]
  C7S18_10535: prepilin-type cleavage/methylation domain-containing protein [K02650]
  C7S18_18955: prepilin-type cleavage/methylation domain-containing protein [K02650]
  C7S18_18960: prepilin-type cleavage/methylation domain-containing protein [K02650]
  C7S18_16480: hypothetical protein [K03406]
  C7S18_13880: methyltransferase [K02661]
  C7S18_13885: chemotaxis protein [K02660]
  C7S18_13890: chemotaxis protein CheW [K02659]
  C7S18_13875: hypothetical protein [K06596]
  C7S18_13895: pilus assembly protein PilG [K02657]
  C7S18_16490: two-component system response regulator [K02658]
  C7S18_01615: two-component system response regulator [K02658]
  C7S18_13870: hypothetical protein [K06597]
  C7S18_13865: chemotaxis protein CheW [K06598]
  C7S18_16700: C4-dicarboxylate ABC transporter [K11690]
  C7S18_18530: cAMP-activated global transcriptional regulator CRP [K10914]
  C7S18_09255: hypothetical protein [K10914]
  C7S18_08795: sensor histidine kinase [K15011; EC 2.7.13.3]
  C7S18_08800: two-component system response regulator [K15012]
  petA (C7S18_13795): ubiquinol-cytochrome c reductase iron-sulfur subunit [K00411; EC 7.1.1.8]
  C7S18_13790: cytochrome b [K00412]
  C7S18_13785: cytochrome c1 [K00413]
  ccoN (C7S18_15145): cytochrome-c oxidase, cbb3-type subunit I [K00404; EC 7.1.1.9]
  ccoO (C7S18_15140): cytochrome-c oxidase, cbb3-type subunit II [K00405]
  C7S18_15135: CcoQ/FixQ family Cbb3-type cytochrome c oxidase assembly chaperone [K00407]
  ccoP (C7S18_15130): cytochrome-c oxidase, cbb3-type subunit III [K00406]
  C7S18_06720: cytochrome ubiquinol oxidase subunit I [K00425; EC 7.1.1.7]
  C7S18_06715: cytochrome BD ubiquinol oxidase subunit II [K00426; EC 7.1.1.7]
  C7S18_12995: type I secretion protein TolC [K12340]
  C7S18_05560: phosphotyrosine protein phosphatase [K25307; EC 3.1.3.48]
  C7S18_14165: pectinesterase A [K01051; EC 3.1.1.11]
  C7S18_00655: hypothetical protein [K07165]
  C7S18_05180: hypothetical protein [K20976]

Compounds on the reference map, across all species
Oxygen; Orthophosphate; L-Glutamate; D-Glucose; Manganese; Oxaloacetate; Zinc cation; Succinate; L-Aspartate; L-Glutamine; Copper; Nitrite; D-Glucose 6-phosphate; Fumarate; (S)-Malate; Citrate; Acetoacetate; CO; Potassium cation; Nitrate; Hydrogen; Nickel; Magnesium cation; Ubiquinone; Nitric oxide; L-Noradrenaline; Nitrogen; L-Adrenaline; Menaquinone; L-Fucose; Trimethylamine N-oxide; Bacitracin; Tetrathionate; (3R)-3-Hydroxydodecanoyl-[acyl-carrier protein]; 2-Demethylmenaquinone; Fe-enterobactin; Vancomycin; Lead; Polymyxin B; N-(3-(S)-Hydroxybutyryl)homoserine lactone; 3-Hydroxy-palmitic acid methyl ester; Ramoplanin A2; Colistin sulfate; Fe3+; AI-2; 3',5'-Cyclic diGMP; CAI-1; 12-Methyltetradecanoic acid; cis-11-Methyl-2-dodecenoic acid; AIP-1; CSP; AIP-2; AIP-3; AIP-4; AgrD1 peptide

Related pathways
  Oxidative phosphorylation; Peptidoglycan biosynthesis; Nitrogen metabolism; Flagellar assembly; Bacterial secretion system
